Organism: Rattus norvegicus (translated from human by orthology)
Evidence: text mining, prediction, high-throughput screens or automatic expansion of pathway diagrams; not curated as such by hand

Text-mined or predicted regulation:
Transcription factors without a cited paper, each regulates transcription of [this gene product]: A6HJD2, A6JMJ5, Jund [ENCODE-proximal]; E2f4, Ets1, Foxa1 [PAZAR, DoRothEA confidence D]; Elk1 [ReMap, DoRothEA confidence D]

Target: A6K2I0
Identifier: A6K2I0